Riboflavin biosynthesis in Chryseobacterium taichungense

Class: Cofactor biosynthesis. Proteins placed by automatic annotation (unreviewed entries).

Sub-pathway: 2-hydroxy-3-oxobutyl phosphate from D-ribulose 5-phosphate
Step 1 of 1: 3,4-dihydroxy-2-butanone-4-phosphate synthase (EC 4.1.99.12). Genes: ribB (SAMN05421856_101372, A0A1H7VZ41)
  D-ribulose 5-phosphate = (2S)-2-hydroxy-3-oxobutyl phosphate + formate + H(+) [RHEA:18457]

Sub-pathway: 5-amino-6-(D-ribitylamino)uracil from GTP
Step 1 of 4: GTP cyclohydrolase II (EC 3.5.4.25). Genes: ribA (SAMN05421856_10484, A0A1H7Z702)
  GTP + 4 H2O = 2,5-diamino-6-hydroxy-4-(5-phosphoribosylamino)-pyrimidine + formate + 2 phosphate + 3 H(+) [RHEA:23704]
Step 2 of 4: diaminohydroxyphosphoribosylaminopyrimidine deaminase (EC 3.5.4.26); 5-amino-6-(5-phosphoribosylamino)uracil reductase (EC 1.1.1.193). Genes: SAMN05421856_10551 (A0A1H8A549)
  2,5-diamino-6-hydroxy-4-(5-phosphoribosylamino)-pyrimidine + H2O + H(+) = 5-amino-6-(5-phospho-D-ribosylamino)uracil + NH4(+) [RHEA:21868]
  5-amino-6-(5-phospho-D-ribitylamino)uracil + NADP(+) = 5-amino-6-(5-phospho-D-ribosylamino)uracil + NADPH + H(+) [RHEA:17845]

Sub-pathway: riboflavin from 2-hydroxy-3-oxobutyl phosphate and 5-amino-6-(D-ribitylamino)uracil
Step 1 of 2: 6,7-dimethyl-8-ribityllumazine synthase (EC 2.5.1.78). Genes: ribH (SAMN05421856_106109, A0A1H8AVI5)
  (2S)-2-hydroxy-3-oxobutyl phosphate + 5-amino-6-(D-ribitylamino)uracil = 6,7-dimethyl-8-(1-D-ribityl)lumazine + phosphate + 2 H2O + H(+) [RHEA:26152]
